L-lysine biosynthesis via DAP pathway in Prosthecobacter debontii

Class: Amino-acid biosynthesis. Proteins placed by automatic annotation (unreviewed entries).

Sub-pathway: (S)-tetrahydrodipicolinate from L-aspartate
Step 1 of 4: aspartate kinase (EC 2.7.2.4). Genes: SAMN02745166_00513 (A0A1T4WQR2)
  L-aspartate + ATP = 4-phospho-L-aspartate + ADP [RHEA:23776]
Step 2 of 4: aspartate-semialdehyde dehydrogenase (EC 1.2.1.11). Genes: asd (SAMN02745166_00309, A0A1T4WIE4)
  L-aspartate 4-semialdehyde + phosphate + NADP(+) = 4-phospho-L-aspartate + NADPH + H(+) [RHEA:24284]
Step 3 of 4: 4-hydroxy-tetrahydrodipicolinate synthase (EC 4.3.3.7). Genes: dapA (SAMN02745166_02641, A0A1T4Y7W4)
  L-aspartate 4-semialdehyde + pyruvate = (2S,4S)-4-hydroxy-2,3,4,5-tetrahydrodipicolinate + H2O + H(+) [RHEA:34171]
Step 4 of 4: 4-hydroxy-tetrahydrodipicolinate reductase (EC 1.17.1.8). Genes: dapB (SAMN02745166_04327, A0A1T4YVJ8)
  (S)-2,3,4,5-tetrahydrodipicolinate + NADP(+) + H2O = (2S,4S)-4-hydroxy-2,3,4,5-tetrahydrodipicolinate + NADPH + H(+) [RHEA:35331]
  (S)-2,3,4,5-tetrahydrodipicolinate + NAD(+) + H2O = (2S,4S)-4-hydroxy-2,3,4,5-tetrahydrodipicolinate + NADH + H(+) [RHEA:35323]

Sub-pathway: LL-2,6-diaminopimelate from (S)-tetrahydrodipicolinate (aminotransferase route)
Step 1 of 1: LL-diaminopimelate aminotransferase (EC 2.6.1.83). Genes: SAMN02745166_04861 (A0A1T4Z243)
  (2S,6S)-2,6-diaminopimelate + 2-oxoglutarate = (S)-2,3,4,5-tetrahydrodipicolinate + L-glutamate + H2O + H(+) [RHEA:23988]

Sub-pathway: LL-2,6-diaminopimelate from (S)-tetrahydrodipicolinate (succinylase route)
Step 3 of 3: succinyl-diaminopimelate desuccinylase (EC 3.5.1.18). Genes: SAMN02745166_04116 (A0A1T4YSN0)
  N-succinyl-(2S,6S)-2,6-diaminopimelate + H2O = (2S,6S)-2,6-diaminopimelate + succinate [RHEA:22608]

Sub-pathway: DL-2,6-diaminopimelate from LL-2,6-diaminopimelate
Step 1 of 1: diaminopimelate epimerase (EC 5.1.1.7). Genes: dapF (SAMN02745166_02642, A0A1T4Y881)
  (2S,6S)-2,6-diaminopimelate = meso-2,6-diaminopimelate [RHEA:15393]

Sub-pathway: L-lysine from DL-2,6-diaminopimelate
Step 1 of 1: diaminopimelate decarboxylase (EC 4.1.1.20). Genes: SAMN02745166_01856 (A0A1T4XRK8)
  meso-2,6-diaminopimelate + H(+) = L-lysine + CO2 [RHEA:15101]
